BH3-only proteins associate with and inactivate anti-apoptotic BCL-2 members

Organism: Xenopus tropicalis
Source: Reactome R-XTR-111453; GO: positive regulation of intrinsic apoptotic signaling pathway (GO:2001244)

Inferred computationally, by protein orthology, from the curated human pathway; names of forms and residue numbers follow that pathway's proteins.

Part of: Intrinsic Pathway for Apoptosis

PMID: 10807576, 7834748, 12624108, 11463392, 11546872

Steps (the source gives no order):

(1) Sequestration of tBID by BCL-2
Equation: BCL2 + MYS-BID(61-195) -> tBID:BCL-2
Compartment: mitochondrial outer membrane
Where:
  MYS-BID(61-195): with myristoylated residue
  tBID:BCL-2 = complex of BCL2, MYS-BID(61-195)
PMID: 12624108
Follows, from another pathway: Translocation of tBID to mitochondria (in Activation of BID and translocation to mitochondria)
Leads on, in another pathway, to: BAD displaces tBID from BCL-2 sequestration (in Activation of BAD and translocation to mitochondria)

(2) BH3 only proteins associate with and inactivate anti-apoptotic BCL-XL
Equation: Bcl-XL interacting BH3-only proteins + BCL2L1 -> Bcl-XL:BH3-only protein complex
Compartment: mitochondrial outer membrane
Where:
  Bcl-XL interacting BH3-only proteins = any of MYS-BID(61-195), BAD
  Bcl-XL:BH3-only protein complex = complex of Bcl-XL interacting BH3-only proteins, BCL2L1
PMID: 10198631, 10807576, 10195903, 12624108, 11463392
Follows, from another pathway: Translocation of tBID to mitochondria (in Activation of BID and translocation to mitochondria); Translocation of activated BAD protein to mitochondria (in Activation of BAD and translocation to mitochondria)

(3) BCL2 binds BCL2 antagonists
Equation: BCL2 antagonists [cytosol] + BCL2 [mitochondrial outer membrane] -> BCL2:BCL2 antagonists [mitochondrial outer membrane]
Where:
  BCL2 antagonists = any of venetoclax, navitoclax, ABT-737
  venetoclax = venetoclax [Guide to Pharmacology:8318]
  navitoclax = navitoclax [Guide to Pharmacology:8319]
  ABT-737 = ABT-737 [Guide to Pharmacology:8320]
  BCL2:BCL2 antagonists = complex of BCL2 antagonists, BCL2
PMID: 23291630, 30537511, 18591385, 17256834, 18309326, 30972300, 18451170, 30671383, 24346116

Genes (4): bad, bcl2, bcl2l1, bid